EMBL GEMs Thermus caliditerrae YIM 77777: PHAs Metabolism
Organism: Thermus caliditerrae YIM 77777
4 reactions and 1 gene.
The model file names no subsystems; reactions are grouped by the subsystem or pathway that their identifiers have in BiGG, VMH, KEGG or MetaCyc, so a group may be only a fragment of its pathway.

1. 3 Hydroxyacyl ACPCoA Transacylase (3HAACOAT100)
   (R)-3-Hydroxydecanoyl-[acyl-carrier protein] + Coenzyme A <=> Acyl carrier protein + (R)-Hydroxydecanoyl-CoA  (cytosol)

2. 3 Hydroxyacyl ACPCoA Transacylase (3HAACOAT80)
   (R)-3-Hydroxyoctanoyl-[acyl-carrier protein] + Coenzyme A <=> Acyl carrier protein + (R)-Hydroxyoctanoyl-CoA  (cytosol)

3. 3R  3 Hydroxyacyl CoANADP oxidoreductase (RHACOAR80), EC 1.1.1.36
   3-Oxooctanoyl-CoA + H+ + Nicotinamide adenine dinucleotide phosphate - reduced <=> Nicotinamide adenine dinucleotide phosphate + (R)-Hydroxyoctanoyl-CoA  (cytosol)
   Genes: WP_038045273.1

4. 3R  3 Hydroxyacyl CoANADP oxidoreductase (RHACOAR100), EC 1.1.1.36
   3-Oxodecanoyl-CoA + H+ + Nicotinamide adenine dinucleotide phosphate - reduced <=> Nicotinamide adenine dinucleotide phosphate + (R)-Hydroxydecanoyl-CoA  (cytosol)
   Genes: WP_038045273.1